One subsystem of AGORA2 Enterococcus faecalis ERR2221203, a genome-scale metabolic model of Enterococcus faecalis ERR2221203, version 2.01: 3 reactions.

1. Beta-2-1 fructan degradation, extracellular, EC 3.2.1.65
   2 H2O + Kestose (2 fru, 1 glc inulin-type fructo-oligosaccharide) → 2 D-Fructose + D-glucose  (extracellular space)

2. Beta-2-1 fructan degradation, extracellular, EC 3.2.1.65
   4 H2O + Kestopentaose (4 fru, 1 glc inulin-type fructo-oligosaccharide) → 4 D-Fructose + D-glucose  (extracellular space)

3. Beta-2-1 fructan degradation, extracellular, EC 3.2.1.65
   3 H2O + Kestotetraose (3 fru, 1 glc inulin-type fructo-oligosaccharide) → 3 D-Fructose + D-glucose  (extracellular space)

Subsystem: Plant polysaccharide degradation